Sec pathway in Candidatus Melainabacteria bacterium MEL.A1

Genome GCA_001765415.1 (Other_Bacteria); 6 of 9 orthologous groups present.

- SecA, Preprotein translocase subunit SecA (COG0653): BHV42_07500 (AOR39067.1, 880 aa)
- SecE, Preprotein translocase subunit SecE (COG0690): BHV42_07765 (AOR39117.1, 74 aa)
- SecY, Preprotein translocase subunit SecY (COG0201): BHV42_01240 (AOR37898.1, 445 aa)
- Srp, Signal recognition particle GTPase Srp/Ffh (COG0541): BHV42_06040 (AOR38797.1, 474 aa)
- FtsY, Signal recognition particle GTPase FtsY (COG0552): BHV42_04590 (AOR38525.1, 304 aa)
- YidC, Membrane protein insertase Oxa1/YidC/SpoIIIJ (COG0706): BHV42_02125 (AOR38061.1, 362 aa)
Not found in this genome: SecB (COG1952), SecG (COG1314), Oxa1 (COG1422)
